One subsystem of Geovibrio_thiophilus_DSM_11263 (FreilichLab/Supplementary_methanogenesis), a genome-scale metabolic model of Geovibrio thiophilus: 6 reactions and 5 genes.
The model file names no subsystems; reactions are grouped by the subsystem or pathway that their identifiers have in BiGG, VMH, KEGG or MetaCyc, so a group may be only a fragment of its pathway.

reaction | equation | compartment | EC | gene rule | PMID
propanoyl CoA formate C propanoyltransferase | CoA + 2-Oxobutyrate <-> Formate + Propionyl-CoA | cytosol_0 | 2.3.1.-, 2.3.1.54 | fig_6666666_908551_peg_1857 | -
propanoyl CoA phosphate propanoyltransferase | H+ + Phosphate + Propionyl-CoA <-> CoA + Propionyl phosphate | cytosol_0 | 2.3.1.-, 2.3.1.222, 2.3.1.8 | fig_6666666_908551_peg_402 | -
ATP propanoate phosphotransferase | H+ + ATP + Propionate <-> ADP + Propionyl phosphate | cytosol_0 | 2.7.2.1, 2.7.2.15 | fig_6666666_908551_peg_403 | -
(S)-2-Methyl-3-oxopropanoyl-CoA:pyruvate carboxyltransferase | D-methylmalonyl-CoA + Pyruvate <-> Oxaloacetate + Propionyl-CoA | cytosol_0 | 2.1.3.1 | fig_6666666_908551_peg_1618 | -
Malonyl CoA pyruvate carboxytransferase | Pyruvate + Malonyl-CoA <-> Oxaloacetate + Acetyl-CoA | cytosol_0 | 2.1.3.1 | fig_6666666_908551_peg_1618 | -
3 oxopropanoate NADP plus oxidoreductase CoA malonylating | CoA + 3-Oxopropanoate + NADP <-> H+ + NADPH + Malonyl-CoA | cytosol_0 | 1.2.1.-, 1.2.1.18, 1.2.1.75 | fig_6666666_908551_peg_1639 | -

Subsystem: Propanoate metabolism